# External stimuli response > carbon dioxide

Organism: Glycine max
Source: MapMan bin assignment (MapMan store resource 533)

External stimuli response > carbon dioxide > sensing and signalling (19):
glyma.11g028900, glyma.17g136400, LOC100786389, LOC100787342, LOC100788033, LOC100791455, LOC100796253, LOC100796762, LOC100799437, LOC100803225, LOC100804083, LOC100804702, LOC100805257, LOC100806033, LOC100806635, LOC100806771, LOC100807921, LOC100809898, LOC100810171

Identifier: 26.2
Parent bin: External stimuli response
Child terms with annotated genes: External stimuli response > carbon dioxide > sensing and signalling (19)
